A KEGG organism pathway
Organism: Candidatus Mycoplasma haematolamae (Prokaryotes > Bacteria > Mycoplasmatota > Mycoplasma)
Genes are placed on KEGG's reference pathway by orthology. The organism may not use every step.
Only part of this genome's gene assignments is listed here.

Genes:
* dnaE (MHLP_00700): DNA polymerase III subunit alpha [K02337; EC 2.7.7.7]
* MHLP_00090: single-stranded DNA-binding protein [K03111]
* MHLP_04010: Holliday junction ATP-dependent DNA helicase RuvA [K03550]
* ruvB (MHLP_04015): holliday junction DNA helicase RuvB [K03551; EC 5.6.2.4]
* recA (MHLP_04285): recombination protein RecA [K03553]
* MHLP_00935: DNA helicase, UvrD type [K03657; EC 5.6.2.4]
* MHLP_00940: DNA helicase, UvrD type [K03657; EC 5.6.2.4]
* MHLP_00950: DNA helicase II [K03657; EC 5.6.2.4]
* recU (MHLP_01030): recombination protein U [K03700]

Name of this pathway: Homologous recombination - Candidatus Mycoplasma haematolamae
KEGG pathway mhl03440
Class: Genetic Information Processing > Replication and repair
